Citrate cycle (TCA cycle) - Sebaldella termitidis
KEGG pathway str00020
Organism: Sebaldella termitidis (Prokaryotes > Bacteria > Fusobacteriota > Sebaldella)
Genes are placed on KEGG's reference pathway by orthology. The organism may not use every step.
Class: Metabolism > Carbohydrate metabolism

[Pyruvate oxidation, pyruvate => acetyl-CoA (module M00307, complete in this genome)]
Step 1: Pyruvate + Thiamin diphosphate => 2-(alpha-Hydroxyethyl)thiamine diphosphate. Reaction R00014. No gene is listed for this step.
Step 2: 2-(alpha-Hydroxyethyl)thiamine diphosphate + Enzyme N6-(lipoyl)lysine => [Dihydrolipoyllysine-residue acetyltransferase] S-acetyldihydrolipoyllysine + Thiamin diphosphate. Reaction R03270. No gene is listed for this step.
Step 3: [Dihydrolipoyllysine-residue acetyltransferase] S-acetyldihydrolipoyllysine <=> Acetyl-CoA + Enzyme N6-(dihydrolipoyl)lysine. Acetyl-CoA + Enzyme N6-(dihydrolipoyl)lysine <=> CoA + [Dihydrolipoyllysine-residue acetyltransferase] S-acetyldihydrolipoyllysine (R02569, EC 2.3.1.12). Catalysed by pyruvate dehydrogenase E2 component (dihydrolipoyllysine-residue acetyltransferase): Sterm_0027, Sterm_3770.
Alternative to steps 1-3: Pyruvate => Acetyl-CoA. Pyruvate + CoA + NAD+ <=> Acetyl-CoA + CO2 + NADH + H+ (R00209, EC 1.2.1.104). Catalysed by dihydrolipoyl dehydrogenase: Sterm_0026, Sterm_3769; pyruvate dehydrogenase E2 component (dihydrolipoyllysine-residue acetyltransferase): Sterm_0027, Sterm_3770. Alternatively: 2 Reduced ferredoxin + Acetyl-CoA + CO2 + 2 H+ <=> 2 Oxidized ferredoxin + Pyruvate + CoA (R01196, EC 1.2.7.1, 1.2.7.11). Catalysed by 2-oxoglutarate/2-oxoacid ferredoxin oxidoreductase subunit alpha: Sterm_3639; 2-oxoglutarate/2-oxoacid ferredoxin oxidoreductase subunit beta: Sterm_3638; pyruvate-ferredoxin/flavodoxin oxidoreductase: Sterm_3615. Alternatively: Pyruvate + CoA + Oxidized flavodoxin <=> Acetyl-CoA + CO2 + Reduced flavodoxin (R10866, EC 1.2.8.1). Catalysed by pyruvate-ferredoxin/flavodoxin oxidoreductase: Sterm_3615.
Step 4: Enzyme N6-(dihydrolipoyl)lysine <=> Enzyme N6-(lipoyl)lysine. Enzyme N6-(dihydrolipoyl)lysine + NAD+ <=> Enzyme N6-(lipoyl)lysine + NADH + H+ (R07618, EC 1.8.1.4). Catalysed by dihydrolipoyl dehydrogenase: Sterm_0026, Sterm_3769.

[Citrate cycle, first carbon oxidation, oxaloacetate => 2-oxoglutarate (module M00010, complete in this genome)]
Step 1: Oxaloacetate + Acetyl-CoA <=> Citrate. Citrate + CoA <=> Acetyl-CoA + H2O + Oxaloacetate (R00351, EC 2.3.3.5). Catalysed by 2-methylcitrate synthase: Sterm_2155.
Step 2: Citrate <=> Isocitrate. Reaction R01325 then R01900 or R01324. No gene is listed for this step.
Step 3: Isocitrate <=> 2-Oxoglutarate. Isocitrate + NAD+ <=> 2-Oxoglutarate + CO2 + NADH + H+ (R00709, EC 1.1.1.41). Catalysed by isocitrate dehydrogenase (NAD+): Sterm_2154.

[Further reactions]
2-Oxoglutarate <=> Succinyl-CoA. 2 Reduced ferredoxin + Succinyl-CoA + CO2 + 2 H+ <=> 2 Oxidized ferredoxin + 2-Oxoglutarate + CoA (R01197, EC 1.2.7.11, 1.2.7.3). Catalysed by 2-oxoglutarate/2-oxoacid ferredoxin oxidoreductase subunit alpha: Sterm_3639; 2-oxoglutarate/2-oxoacid ferredoxin oxidoreductase subunit beta: Sterm_3638.
Fumarate <=> (S)-Malate. (S)-Malate <=> Fumarate + H2O (R01082, EC 4.2.1.2). Catalysed by fumarate hydratase subunit alpha: Sterm_1954; fumarate hydratase subunit beta: Sterm_1955.

[Modules complete in this genome]
Citrate cycle, first carbon oxidation, oxaloacetate => 2-oxoglutarate (M00010)
Pyruvate oxidation, pyruvate => acetyl-CoA (M00307)
